A KEGG organism pathway
Organism: Sinorhizobium alkalisoli (Prokaryotes > Bacteria > Alphaproteobacteria > Sinorhizobium)
Projected from a reference pathway through KEGG orthologs, so not all of it need apply to this organism.

## Reaction sequence 1
(1) Tetrahydrofolate <=> 5,10-Methylenetetrahydrofolate. 5,10-Methylenetetrahydrofolate + Glycine + H2O <=> Tetrahydrofolate + L-Serine (R00945, EC 2.1.2.1). Catalysed by glycine hydroxymethyltransferase: EKH55_0850, EKH55_4312.
(2) 5,10-Methylenetetrahydrofolate <=> 5,10-Methenyltetrahydrofolate. 5,10-Methylenetetrahydrofolate + NADP+ <=> 5,10-Methenyltetrahydrofolate + NADPH (R01220, EC 1.5.1.5). Catalysed by methylenetetrahydrofolate dehydrogenase (NADP+) / methenyltetrahydrofolate cyclohydrolase: EKH55_0278, EKH55_4293.
(3) 5,10-Methenyltetrahydrofolate <=> 10-Formyltetrahydrofolate. 5,10-Methenyltetrahydrofolate + H2O <=> 10-Formyltetrahydrofolate + H+ (R01655, EC 3.5.4.9). Catalysed by methylenetetrahydrofolate dehydrogenase (NADP+) / methenyltetrahydrofolate cyclohydrolase: EKH55_0278, EKH55_4293.
(4) 10-Formyltetrahydrofolate <=> Tetrahydrofolate. Tetrahydrofolate + Formate + ATP <=> ADP + Orthophosphate + 10-Formyltetrahydrofolate (R00943, EC 6.3.4.3). Catalysed by formate--tetrahydrofolate ligase: EKH55_2388.

## Reaction sequence 2
(1) L-Methionine => S-Adenosyl-L-methionine. Orthophosphate + Diphosphate + S-Adenosyl-L-methionine <=> ATP + L-Methionine + H2O (R00177, EC 2.5.1.6). Catalysed by S-adenosylmethionine synthetase: EKH55_0046.
(2) S-Adenosyl-L-methionine => S-Adenosyl-L-homocysteine. S-Adenosyl-L-methionine + DNA cytosine <=> S-Adenosyl-L-homocysteine + 5-Methylcytosine in DNA (R04858, EC 2.1.1.37). Catalysed by DNA (cytosine-5)-methyltransferase 1: EKH55_3111.
(3) S-Adenosyl-L-homocysteine => L-Homocysteine. S-Adenosyl-L-homocysteine + H2O <=> Adenosine + L-Homocysteine (R00192, EC 3.13.2.1). Catalysed by adenosylhomocysteinase: EKH55_3308.
(4) L-Serine + L-Homocysteine => L-Cystathionine. L-Serine + L-Homocysteine <=> L-Cystathionine + H2O (R01290, EC 4.2.1.22). Catalysed by cystathionine beta-synthase: EKH55_5517.

## Reaction sequence 3
(1) Choline => Betaine aldehyde. Choline + Acceptor <=> Betaine aldehyde + Reduced acceptor (R01025, EC 1.1.99.1). Catalysed by choline dehydrogenase: EKH55_0574.
(2) Betaine aldehyde => Betaine. Betaine aldehyde + NAD+ + H2O <=> Betaine + NADH + 2 H+ (R02565, EC 1.2.1.8). Catalysed by betaine-aldehyde dehydrogenase: EKH55_0575. Alternatively: Betaine aldehyde + NADP+ + H2O <=> Betaine + NADPH + 2 H+ (R02566, EC 1.2.1.8). Catalysed by betaine-aldehyde dehydrogenase: EKH55_0575.

## Further reactions
N,N-Dimethylglycine => Sarcosine. N,N-Dimethylglycine + Tetrahydrofolate + Electron-transferring flavoprotein <=> Sarcosine + 5,10-Methylenetetrahydrofolate + Reduced electron-transferring flavoprotein (R01565, EC 1.5.8.4). Catalysed by dimethylglycine dehydrogenase: EKH55_2257.
5-Methyltetrahydrofolate <=> Tetrahydrofolate. 5-Methyltetrahydrofolate + L-Homocysteine <=> Tetrahydrofolate + L-Methionine (R00946, EC 2.1.1.13). Catalysed by 5-methyltetrahydrofolate--homocysteine methyltransferase: EKH55_1887, EKH55_1924, EKH55_2942.
Tetrahydrofolate <=> 5,10-Methylenetetrahydrofolate. [Protein]-S8-aminomethyldihydrolipoyllysine + Tetrahydrofolate <=> Dihydrolipoylprotein + 5,10-Methylenetetrahydrofolate + Ammonia (R04125, EC 2.1.2.10). Catalysed by glycine cleavage system T protein (aminomethyltransferase): EKH55_1513, EKH55_4284, EKH55_4288.
5,10-Methylenetetrahydrofolate <=> Dihydrofolate. dUMP + 5,10-Methylenetetrahydrofolate <=> Dihydrofolate + dTMP (R02101, EC 2.1.1.45). Catalysed by thymidylate synthase: EKH55_2126.
Dihydrofolate <=> Tetrahydrofolate. Tetrahydrofolate + NAD+ <=> Dihydrofolate + NADH + H+ (R00936, EC 1.5.1.3). Catalysed by dihydrofolate reductase: EKH55_2124.
Dihydrofolate <=> Tetrahydrofolate. Tetrahydrofolate + NADP+ <=> Dihydrofolate + NADPH + H+ (R00939, EC 1.5.1.3). Catalysed by dihydrofolate reductase: EKH55_2124.
5,10-Methylenetetrahydrofolate => 5-Methyltetrahydrofolate. 5-Methyltetrahydrofolate + NAD+ <=> 5,10-Methylenetetrahydrofolate + NADH + H+ (R07168, EC 1.5.1.54). Catalysed by methylenetetrahydrofolate reductase (NADH): EKH55_1923, EKH55_2200.
5,10-Methenyltetrahydrofolate => Folinic acid. Folinic acid <=> 5,10-Methenyltetrahydrofolate + H2O (R02300, EC 2.1.2.10). Catalysed by glycine cleavage system T protein (aminomethyltransferase): EKH55_1513, EKH55_4284, EKH55_4288.
Folinic acid => 5,10-Methenyltetrahydrofolate. ATP + Folinic acid + H+ <=> ADP + Orthophosphate + 5,10-Methenyltetrahydrofolate (R02301, EC 6.3.3.2). Catalysed by 5-formyltetrahydrofolate cyclo-ligase: EKH55_2715.
5,10-Methenyltetrahydrofolate => Tetrahydrofolate. 5'-Phosphoribosylglycinamide + 5,10-Methenyltetrahydrofolate + H2O <=> 5'-Phosphoribosyl-N-formylglycinamide + Tetrahydrofolate (R04326, EC 2.1.2.2). Catalysed by phosphoribosylglycinamide formyltransferase 1: EKH55_0814.
10-Formyltetrahydrofolate => Tetrahydrofolate. 10-Formyltetrahydrofolate + H2O <=> Formate + Tetrahydrofolate (R00944, EC 3.5.1.10). Catalysed by formyltetrahydrofolate deformylase: EKH55_2891, EKH55_4304, EKH55_4517.
10-Formyltetrahydrofolate <=> Tetrahydrofolate. 10-Formyltetrahydrofolate + 5'-Phosphoribosylglycinamide <=> Tetrahydrofolate + 5'-Phosphoribosyl-N-formylglycinamide (R04325, EC 2.1.2.2). Catalysed by phosphoribosylglycinamide formyltransferase 1: EKH55_0814.
10-Formyltetrahydrofolate <=> Tetrahydrofolate. 10-Formyltetrahydrofolate + 1-(5'-Phosphoribosyl)-5-amino-4-imidazolecarboxamide <=> Tetrahydrofolate + 1-(5'-Phosphoribosyl)-5-formamido-4-imidazolecarboxamide (R04560, EC 2.1.2.3). Catalysed by phosphoribosylaminoimidazolecarboxamide formyltransferase / IMP cyclohydrolase: EKH55_3249.
Folate => Tetrahydrofolate. Tetrahydrofolate + 2 NAD+ <=> Folate + 2 NADH + 2 H+ (R00937, EC 1.5.1.3). Catalysed by dihydrofolate reductase: EKH55_2124.
Folate => Tetrahydrofolate. Tetrahydrofolate + 2 NADP+ <=> Folate + 2 NADPH + 2 H+ (R00940, EC 1.5.1.3). Catalysed by dihydrofolate reductase: EKH55_2124.
Folate <=> Dihydrofolate. Dihydrofolate + NAD+ <=> Folate + NADH + H+ (R02235, EC 1.5.1.3). Catalysed by dihydrofolate reductase: EKH55_2124.
Folate <=> Dihydrofolate. Dihydrofolate + NADP+ <=> Folate + NADPH + H+ (R02236, EC 1.5.1.3). Catalysed by dihydrofolate reductase: EKH55_2124.

## Other genes on the map
EKH55_1515: Glycine dehydrogenase [decarboxylating] (glycine cleavage system P protein) [K00281; EC 1.4.4.2]
EKH55_1224: Dihydrolipoamide dehydrogenase of pyruvate dehydrogenase complex [K00382; EC 1.8.1.4]
EKH55_2888: Dihydrolipoamide dehydrogenase of branched-chain alpha-keto acid dehydrogenase [K00382; EC 1.8.1.4]
EKH55_3006: Dihydrolipoamide dehydrogenase of 2-oxoglutarate dehydrogenase [K00382; EC 1.8.1.4]
EKH55_1514: Glycine cleavage system H protein [K02437]

This pathway is One carbon pool by folate - Sinorhizobium alkalisoli.
KEGG pathway eak00670
Class: Metabolism > Metabolism of cofactors and vitamins

## Modules complete in this genome
Methionine degradation (M00035)
C1-unit interconversion, prokaryotes (M00140)
Betaine biosynthesis, choline => betaine (M00555)
Glycine cleavage system (M00621)
